# Riboflavin metabolism - Xanthomonas euvesicatoria pv. citrumelo F1
KEGG pathway xax00740
Organism: Xanthomonas euvesicatoria pv. citrumelo F1 (Prokaryotes > Bacteria > other Gammaproteobacteria > Xanthomonas)
The steps and any description are KEGG's general ones. This genome's genes are matched to them by orthology.
Class: Metabolism > Metabolism of cofactors and vitamins

## Riboflavin biosynthesis, plants and bacteria, GTP => riboflavin/FMN/FAD (module M00125, complete in this genome)
1) GTP => 2,5-Diamino-6-(5-phospho-D-ribosylamino)pyrimidin-4(3H)-one. GTP + 4 H2O <=> Formate + 2,5-Diamino-6-(5-phospho-D-ribosylamino)pyrimidin-4(3H)-one + 2 Orthophosphate (R00425, EC 3.5.4.25). Catalysed by GTP cyclohydrolase II: XACM_3692; 3,4-dihydroxy 2-butanone 4-phosphate synthase / GTP cyclohydrolase II: ribB (XACM_0745).
2) 2,5-Diamino-6-(5-phospho-D-ribosylamino)pyrimidin-4(3H)-one => 5-Amino-6-(5'-phosphoribosylamino)uracil. 2,5-Diamino-6-(5-phospho-D-ribosylamino)pyrimidin-4(3H)-one + H2O <=> 5-Amino-6-(5'-phosphoribosylamino)uracil + Ammonia (R03459, EC 3.5.4.26). Catalysed by diaminohydroxyphosphoribosylaminopyrimidine deaminase / 5-amino-6-(5-phosphoribosylamino)uracil reductase: ribD (XACM_0742).
3) 5-Amino-6-(5'-phosphoribosylamino)uracil => 5-Amino-6-(5'-phospho-D-ribitylamino)uracil. 5-Amino-6-(5'-phospho-D-ribitylamino)uracil + NADP+ <=> 5-Amino-6-(5'-phosphoribosylamino)uracil + NADPH + H+ (R03458, EC 1.1.1.193). Catalysed by diaminohydroxyphosphoribosylaminopyrimidine deaminase / 5-amino-6-(5-phosphoribosylamino)uracil reductase: ribD.
4) 5-Amino-6-(5'-phospho-D-ribitylamino)uracil => 5-Amino-6-(1-D-ribitylamino)uracil. 5-Amino-6-(5'-phospho-D-ribitylamino)uracil + H2O <=> 5-Amino-6-(1-D-ribitylamino)uracil + Orthophosphate (R07280, EC 3.1.3.104). Catalysed by FMN hydrolase / 5-amino-6-(5-phospho-D-ribitylamino)uracil phosphatase: XACM_3855.
5) New starting compound: D-Ribulose 5-phosphate => L-3,4-Dihydroxybutan-2-one 4-phosphate. D-Ribulose 5-phosphate <=> L-3,4-Dihydroxybutan-2-one 4-phosphate + Formate (R07281, EC 4.1.99.12). Catalysed by 3,4-dihydroxy 2-butanone 4-phosphate synthase / GTP cyclohydrolase II: ribB.
6) 5-Amino-6-(1-D-ribitylamino)uracil + L-3,4-Dihydroxybutan-2-one 4-phosphate => 6,7-Dimethyl-8-(D-ribityl)lumazine. 5-Amino-6-(1-D-ribitylamino)uracil + L-3,4-Dihydroxybutan-2-one 4-phosphate <=> 6,7-Dimethyl-8-(D-ribityl)lumazine + 2 H2O + Orthophosphate (R04457, EC 2.5.1.78). Catalysed by 6,7-dimethyl-8-ribityllumazine synthase: ribH (XACM_0746).
7) 6,7-Dimethyl-8-(D-ribityl)lumazine => Riboflavin. 2 6,7-Dimethyl-8-(D-ribityl)lumazine <=> Riboflavin + 5-Amino-6-(1-D-ribitylamino)uracil (R00066, EC 2.5.1.9). Catalysed by riboflavin synthase: ribE (XACM_0744).
8) Riboflavin => FMN. ATP + Riboflavin <=> ADP + FMN (R00549, EC 2.7.1.26). Catalysed by riboflavin kinase / FMN adenylyltransferase: ribF (XACM_1229).
9) FMN => FAD. ATP + FMN <=> Diphosphate + FAD (R00161, EC 2.7.7.2). Catalysed by riboflavin kinase / FMN adenylyltransferase: ribF.

## Further reactions
- FMN => Riboflavin. FMN + H2O <=> Riboflavin + Orthophosphate (R00548, EC 3.1.3.102, 3.1.3.2). Catalysed by 4-phytase / acid phosphatase: appA (XACM_0548), XACM_0808, XACM_4001; acid phosphatase (class A): XACM_4257; FMN hydrolase / 5-amino-6-(5-phospho-D-ribitylamino)uracil phosphatase: XACM_3855.
- FMN => Reduced FMN. Reduced FMN + NADP+ <=> FMN + NADPH + H+ (R05706, EC 1.5.1.38). Catalysed by FMN reductase: XACM_0320.
- Dimethylallyl diphosphate => Dimethylallyl phosphate. Dimethylallyl diphosphate + H2O <=> Dimethylallyl phosphate + Orthophosphate (R12896, EC 3.6.1.-). Catalysed by ADP-ribose diphosphatase: XACM_0892.

## Modules complete in this genome
- Riboflavin biosynthesis, plants and bacteria, GTP => riboflavin/FMN/FAD (M00125)
